XMP biosynthesis via de novo pathway in Syncephalis pseudoplumigaleata

Class: Purine metabolism. Proteins placed by automatic annotation (unreviewed entries).

Sub-pathway: XMP from IMP
Step 1 of 1: IMP dehydrogenase (EC 1.1.1.205). Genes: SYNPS1DRAFT_14229 (A0A4P9Z231)
  IMP + NAD(+) + H2O = XMP + NADH + H(+) [RHEA:11708]
